Organism: Rhizobium skierniewicense. Proteins placed by automatic annotation (unreviewed entries).

Sub-pathway: CMP-3-deoxy-D-manno-octulosonate from 3-deoxy-D-manno-octulosonate and CTP
Step 1 of 1: 3-deoxy-manno-octulosonate cytidylyltransferase (EC 2.7.7.38). Genes: kdsB (GGQ73_002815, A0A7W6CGQ2)
  3-deoxy-alpha-D-manno-oct-2-ulosonate + CTP = CMP-3-deoxy-beta-D-manno-octulosonate + diphosphate [RHEA:23448]

Pathway: CMP-3-deoxy-D-manno-octulosonate biosynthesis (nucleotide-sugar biosynthesis) in Rhizobium skierniewicense.
